Pyridoxine 5'-phosphate biosynthesis in Erpornis zantholeuca

Class: Cofactor biosynthesis. Proteins placed by automatic annotation (unreviewed entries).

Sub-pathway: pyridoxine 5'-phosphate from D-erythrose 4-phosphate
Step 3 of 5: phosphoserine transaminase (EC 2.6.1.52). Genes: Psat1 (ERPZAN_R12492, A0A7L2XF66)
  O-phospho-L-serine + 2-oxoglutarate = 3-phosphooxypyruvate + L-glutamate [RHEA:14329]
